Pathway: Pyrimidine metabolism - Neptunomonas phycophila Scap09
KEGG pathway nphy00240
Organism: Neptunomonas phycophila Scap09 (Prokaryotes > Bacteria > other Gammaproteobacteria > Oceanospirillales)
Genes are placed on KEGG's reference pathway by orthology. The organism may not use every step.
Only part of this genome's gene assignments is listed here.
Class: Metabolism > Nucleotide metabolism

[Reactions]
Orotate + 5-Phospho-alpha-D-ribose 1-diphosphate <=> Orotidine 5'-phosphate. Orotidine 5'-phosphate + Diphosphate <=> Orotate + 5-Phospho-alpha-D-ribose 1-diphosphate (R01870, EC 2.4.2.10). Catalysed by orotate phosphoribosyltransferase: pyrE (FLM49_16750).
dTTP => dTMP. dTTP + H2O <=> dTMP + Diphosphate (R11323, EC 3.6.1.9). Catalysed by nucleoside triphosphate diphosphatase: mazG (FLM49_13260).
UTP => UMP. UTP + H2O <=> UMP + Diphosphate (R00662, EC 3.6.1.9). Catalysed by nucleoside triphosphate diphosphatase: mazG.
CTP => CMP. CTP + H2O <=> CMP + Diphosphate (R00515, EC 3.6.1.9). Catalysed by nucleoside triphosphate diphosphatase: mazG.
